Organism: Nyssa sinensis. Proteins placed by automatic annotation (unreviewed entries).

Sub-pathway: pyridoxal 5'-phosphate from pyridoxamine 5'-phosphate
Step 1 of 1: NAD(P)H-hydrate epimerase (EC 5.1.99.6). Genes: F0562_027755 (A0A5J5B8S6)
  (6R)-NADHX = (6S)-NADHX [RHEA:32215]
  (6R)-NADPHX = (6S)-NADPHX [RHEA:32227]

Not placed at a step:
Other members. Genes: F0562_019375 (A0A5J4ZEM0)

Pathway: pyridoxal 5'-phosphate salvage (cofactor metabolism) in Nyssa sinensis.
